Organism: Georgenia subflava. Proteins placed by automatic annotation (unreviewed entries).

Sub-pathway: 5-aminolevulinate from L-glutamyl-tRNA(Glu)
Step 1 of 2: glutamyl-tRNA reductase (EC 1.2.1.70). Genes: GB881_19270 (A0A6N7EPV1)
  (S)-4-amino-5-oxopentanoate + tRNA(Glu) + NADP(+) = L-glutamyl-tRNA(Glu) + NADPH + H(+) [RHEA:12344]
Step 2 of 2: glutamate-1-semialdehyde 2,1-aminomutase (EC 5.4.3.8). Genes: hemL (GB881_12335, A0A6N7EL51)
  (S)-4-amino-5-oxopentanoate = 5-aminolevulinate [RHEA:14265]

Sub-pathway: coproporphyrinogen-III from 5-aminolevulinate
Step 1 of 4: porphobilinogen synthase (EC 4.2.1.24). Genes: hemB (GB881_12340, A0A6N7EI58)
  2 5-aminolevulinate = porphobilinogen + 2 H2O + H(+) [RHEA:24064]
Step 3 of 4: uroporphyrinogen-III synthase (EC 4.2.1.75). Genes: GB881_12345 (A0A6N7EIC4)
  hydroxymethylbilane = uroporphyrinogen III + H2O [RHEA:18965]
Step 4 of 4: uroporphyrinogen decarboxylase (EC 4.1.1.37). Genes: hemE (GB881_19275, A0A6N7EM11)
  uroporphyrinogen III + 4 H(+) = coproporphyrinogen III + 4 CO2 [RHEA:19865]

Pathway: protoporphyrin-IX biosynthesis (porphyrin-containing compound metabolism) in Georgenia subflava.
